A KEGG organism pathway
Organism: Candidatus Nanosynbacter sp. TM7-008 (Prokaryotes > Bacteria > Bacteria incertae sedis > Nanosynbacter)
Genes are placed on KEGG's reference pathway by orthology. The organism may not use every step.
Only part of this genome's gene assignments is listed here.

[Reaction sequence 1 (genes listed for only part of it)]
(1) D-Glucose 1-phosphate => dTDP-glucose. dTTP + D-Glucose 1-phosphate <=> Diphosphate + dTDP-glucose (R02328, EC 2.7.7.24). Catalysed by glucose-1-phosphate thymidylyltransferase: rfbA (LRM48_003835).
(2) dTDP-glucose => dTDP-4-oxo-6-deoxy-D-glucose. dTDP-glucose <=> dTDP-4-oxo-6-deoxy-D-glucose + H2O (R06513, EC 4.2.1.46). Catalysed by dTDP-glucose 4,6-dehydratase: rfbB (LRM48_003825).
(3) dTDP-4-oxo-6-deoxy-D-glucose => dTDP-4-dehydro-beta-L-rhamnose. Reaction R06514.
(4) dTDP-4-dehydro-beta-L-rhamnose => dTDP-L-rhamnose. Reaction R02777.

Name of this pathway: Streptomycin biosynthesis - Candidatus Nanosynbacter sp. TM7-008
KEGG pathway nant00521
Class: Metabolism > Biosynthesis of other secondary metabolites
